# Steroid degradation - Croceicoccus naphthovorans
KEGG pathway cna00984
Organism: Croceicoccus naphthovorans (Prokaryotes > Bacteria > Alphaproteobacteria > Croceicoccus)
The steps and any description are KEGG's general ones. This genome's genes are matched to them by orthology.
Only part of this genome's gene assignments is listed here.
Class: Metabolism > Xenobiotics biodegradation and metabolism

## Reactions
* 3-Hydroxy-9,10-secoandrosta-1,3,5(10)-triene-9,17-dione => 3,4-Dihydroxy-9,10-secoandrosta-1,3,5(10)-triene-9,17-dione. 3-Hydroxy-9,10-secoandrosta-1,3,5(10)-triene-9,17-dione + Reduced FMN + Oxygen <=> 3,4-Dihydroxy-9,10-secoandrosta-1,3,5(10)-triene-9,17-dione + FMN + H2O (R09819, EC 1.14.14.12). Catalysed by 3-hydroxy-9,10-secoandrosta-1,3,5(10)-triene-9,17-dione monooxygenase reductase component: AB433_16665.
* 3-[(3aS,4S,5R,7aS)-5-Hydroxy-7a-methyl-1-oxooctahydro-1H-inden-4-yl]-3-oxopropanoyl-CoA => Acetyl-CoA + (3aS,4S,5R,7aS)-5-Hydroxy-7a-methyl-1-oxooctahydro-1H-indene-4-carboxyl-CoA. 3-[(3aS,4S,5R,7aS)-5-Hydroxy-7a-methyl-1-oxooctahydro-1H-inden-4-yl]-3-oxopropanoyl-CoA + CoA <=> (3aS,4S,5R,7aS)-5-Hydroxy-7a-methyl-1-oxooctahydro-1H-indene-4-carboxyl-CoA + Acetyl-CoA (R13479, EC 2.3.1.16). Catalysed by acetyl-CoA acyltransferase: AB433_04860.
* 9-Carboxy-6-methyl-3,7-dioxononanoyl-CoA => Acetyl-CoA + 7-Carboxy-4-methyl-5-oxoheptanoyl-CoA. 9-Carboxy-6-methyl-3,7-dioxononanoyl-CoA + CoA <=> 7-Carboxy-4-methyl-5-oxoheptanoyl-CoA + Acetyl-CoA (R13483, EC 2.3.1.16). Catalysed by acetyl-CoA acyltransferase: AB433_04860.
* Delta4-Dafachronic acid => (25S)-3-Oxocholest-4-en-26-oyl-CoA. ATP + Delta4-Dafachronic acid + CoA <=> AMP + Diphosphate + (25S)-3-Oxocholest-4-en-26-oyl-CoA (R10770, EC 6.2.1.42). Catalysed by 3-oxocholest-4-en-26-oate---CoA ligase: AB433_17920.
* (25R)-3-Oxocholest-4-en-26-oate => (25R)-3-Oxocholest-4-en-26-oyl-CoA. (25R)-3-Oxocholest-4-en-26-oate + ATP + CoA <=> (25R)-3-Oxocholest-4-en-26-oyl-CoA + AMP + Diphosphate (R13461, EC 6.2.1.42). Catalysed by 3-oxocholest-4-en-26-oate---CoA ligase: AB433_17920.
* 3,24-Dioxocholest-4-en-26-oyl-CoA => Propanoyl-CoA + 3-Oxochol-4-en-24-oyl-CoA. 3,24-Dioxocholest-4-en-26-oyl-CoA + CoA <=> 3-Oxochol-4-en-24-oyl-CoA + Propanoyl-CoA (R13467, EC 2.3.1.16). Catalysed by acetyl-CoA acyltransferase: AB433_04860.
* 3,22-Dioxochol-4-en-24-oyl-CoA => Acetyl-CoA + 3-Oxopregnene-20-carboxyl-CoA. 3,22-Dioxochol-4-en-24-oyl-CoA + CoA <=> 3-Oxopregnene-20-carboxyl-CoA + Acetyl-CoA (R13471, EC 2.3.1.16). Catalysed by acetyl-CoA acyltransferase: AB433_04860.
